Pyridoxal 5'-phosphate biosynthesis in Paenibacillus swuensis

Class: Cofactor biosynthesis. Proteins placed by automatic annotation (unreviewed entries).

Member: pyridoxal 5'-phosphate synthase (glutamine hydrolyzing) (EC 4.3.3.6). Genes: pdxS (SY83_06280, A0A172TFX8)
  aldehydo-D-ribose 5-phosphate + D-glyceraldehyde 3-phosphate + L-glutamine = pyridoxal 5'-phosphate + L-glutamate + phosphate + 3 H2O + H(+) [RHEA:31507]
Member: pyridoxal 5'-phosphate synthase (glutamine hydrolyzing) (EC 4.3.3.6); glutaminase (EC 3.5.1.2). Genes: pdxT (SY83_06275, A0A172TFX3)
  aldehydo-D-ribose 5-phosphate + D-glyceraldehyde 3-phosphate + L-glutamine = pyridoxal 5'-phosphate + L-glutamate + phosphate + 3 H2O + H(+) [RHEA:31507]
  L-glutamine + H2O = L-glutamate + NH4(+) [RHEA:15889]
